Organism: Castellaniella defragrans 65Phen. Proteins placed by automatic annotation (unreviewed entries).

Member: anhydro-N-acetylmuramic acid kinase (EC 2.7.1.170). Genes: anmK (BN940_17641, W8X1Y5)
  1,6-anhydro-N-acetyl-beta-muramate + ATP + H2O = N-acetyl-D-muramate 6-phosphate + ADP + H(+) [RHEA:24952]
Member: UDP-N-acetylmuramate L-alanyl-gamma-D-glutamyl-meso-2,6-diaminoheptanedioate ligase (EC 6.3.2.45). Genes: mpl (BN940_17761, W8X1L1)
  UDP-N-acetyl-alpha-D-muramate + L-alanyl-gamma-D-glutamyl-meso-2,6-diaminopimelate + ATP = UDP-N-acetyl-alpha-D-muramoyl-L-alanyl-gamma-D-glutamyl-meso-2,6-diaminopimelate + ADP + phosphate + H(+) [RHEA:29563]
Other members. Genes: nagZ (BN940_07306, W8WW08)

Pathway: peptidoglycan recycling (cell wall biogenesis) in Castellaniella defragrans 65Phen.
